L-leucine biosynthesis in Halococcus morrhuae DSM 1307

Class: Amino-acid biosynthesis. Proteins placed by automatic annotation (unreviewed entries).

Sub-pathway: L-leucine from 3-methyl-2-oxobutanoate
Step 2 of 4: 3-isopropylmalate dehydratase (EC 4.2.1.33). Genes: C448_11031 (M0M963), leuC (C448_11026, M0M9A7)
  (2R,3S)-3-isopropylmalate = (2S)-2-isopropylmalate [RHEA:32287]
Step 4 of 4: branched-chain-amino-acid transaminase (EC 2.6.1.42). Genes: ilvE (C448_03896, M0MSQ8)
  L-leucine + 2-oxoglutarate = 4-methyl-2-oxopentanoate + L-glutamate [RHEA:18321]
  L-isoleucine + 2-oxoglutarate = (S)-3-methyl-2-oxopentanoate + L-glutamate [RHEA:24801]
  L-valine + 2-oxoglutarate = 3-methyl-2-oxobutanoate + L-glutamate [RHEA:24813]
